Target: Copa
Organism: Mus musculus (translated from human by orthology)
Evidence: text mining, prediction, high-throughput screens or automatic expansion of pathway diagrams; not curated as such by hand
Identifier: Q8CIE6
Protein name: Coatomer subunit alpha

Text-mined or predicted regulation:
Phosphorylation at Ser173 by Gsk3b [KEA; PMID 17570479]; Mapk14 [KEA; PMID 17570479]
Phosphorylation at Ser402 by Prkdc [KEA; PMID 17570479]